Pathway: Fatty acid biosynthesis - Encephalitozoon cuniculi
KEGG pathway ecu00061
Organism: Encephalitozoon cuniculi (Eukaryotes > Fungi > Fungi incertae sedis > Microsporidia)
The steps and any description are KEGG's general ones. This genome's genes are matched to them by orthology.
Class: Metabolism > Lipid metabolism

Reactions:
* Hexadecanoic acid => Palmitoyl-CoA. ATP + Hexadecanoic acid + CoA <=> AMP + Palmitoyl-CoA + Diphosphate (R01280, EC 6.2.1.3). Catalysed by long-chain-fatty-acid---CoA ligase: ECU10_0890, ECU10_0910.
* Long-chain fatty acid => Long-chain acyl-CoA. ATP + Long-chain fatty acid + CoA <=> AMP + Diphosphate + Long-chain acyl-CoA (R00390, EC 6.2.1.3). Catalysed by long-chain-fatty-acid---CoA ligase: ECU10_0890, ECU10_0910.

Modules complete in this genome:
* beta-Oxidation, acyl-CoA synthesis (M00086)
